Cell cycle organisation > DNA replication > initiation > GINS DNA replication fork maintenance complex > component PSF1
Chenopodium quinoa, MapMan bin assignment (PLAZA 5.0)

Identifier: 13.2.2.5.1
Parent bin: Cell cycle organisation > DNA replication > initiation > GINS DNA replication fork maintenance complex

Genes assigned to this bin (2):
- AUR62005173
- LOC110736883 (DNA replication complex GINS protein PSF1-like)
